# Carbon fixation in photosynthetic organisms - Bifidobacterium breve ACS-071-V-Sch8b
KEGG pathway bbv00710
Organism: Bifidobacterium breve ACS-071-V-Sch8b (Prokaryotes > Bacteria > Actinomycetota > Bifidobacterium)
Projected from a reference pathway through KEGG orthologs, so not all of it need apply to this organism.
Class: Metabolism > Energy metabolism

Reductive pentose phosphate cycle (Calvin cycle) (module M00165, partly present)
(1) CO2 + D-Ribulose 1,5-bisphosphate => 3-Phospho-D-glycerate. Reaction R00024. No gene is listed for this step.
(2) 3-Phospho-D-glycerate => 3-Phospho-D-glyceroyl phosphate. ATP + 3-Phospho-D-glycerate <=> ADP + 3-Phospho-D-glyceroyl phosphate (R01512, EC 2.7.2.3). Catalysed by phosphoglycerate kinase: pgk (HMPREF9228_0868).
(3) 3-Phospho-D-glyceroyl phosphate => D-Glyceraldehyde 3-phosphate. D-Glyceraldehyde 3-phosphate + Orthophosphate + NAD+ <=> 3-Phospho-D-glyceroyl phosphate + NADH + H+ (R01061, EC 1.2.1.12). Catalysed by glyceraldehyde 3-phosphate dehydrogenase (phosphorylating): gap (HMPREF9228_0638).
(4) D-Glyceraldehyde 3-phosphate <=> Glycerone phosphate (R01015, EC 5.3.1.1). Catalysed by triosephosphate isomerase (TIM): tpiA (HMPREF9228_0867).
(5) D-Glyceraldehyde 3-phosphate + Glycerone phosphate => D-Fructose 1,6-bisphosphate. D-Fructose 1,6-bisphosphate <=> Glycerone phosphate + D-Glyceraldehyde 3-phosphate (R01068, EC 4.1.2.13). Catalysed by fructose-bisphosphate aldolase, class II: fbaA (HMPREF9228_0095).
(6) D-Fructose 1,6-bisphosphate => D-Fructose 6-phosphate. Reaction R00762. No gene is listed for this step.
(7) D-Fructose 6-phosphate + D-Glyceraldehyde 3-phosphate <=> D-Erythrose 4-phosphate + D-Xylulose 5-phosphate (R01067, EC 2.2.1.1). Catalysed by transketolase: tkt (HMPREF9228_0859).
(8) D-Erythrose 4-phosphate + Glycerone phosphate => Sedoheptulose 1,7-bisphosphate. Sedoheptulose 1,7-bisphosphate <=> Glycerone phosphate + D-Erythrose 4-phosphate (R01829, EC 4.1.2.13). Catalysed by fructose-bisphosphate aldolase, class II: fbaA.
(9) From the product of step 7: D-Erythrose 4-phosphate + D-Fructose 6-phosphate => Sedoheptulose 7-phosphate + D-Glyceraldehyde 3-phosphate. Sedoheptulose 7-phosphate + D-Glyceraldehyde 3-phosphate <=> D-Erythrose 4-phosphate + D-Fructose 6-phosphate (R08575, EC 2.2.1.2). Catalysed by transaldolase: tal (HMPREF9228_0860).
(10) From the product of step 8: Sedoheptulose 1,7-bisphosphate => Sedoheptulose 7-phosphate. Reaction R01845. No gene is listed for this step.
(11) Sedoheptulose 7-phosphate + D-Glyceraldehyde 3-phosphate <=> D-Ribose 5-phosphate + D-Xylulose 5-phosphate (R01641, EC 2.2.1.1). Catalysed by transketolase: tkt.
(12) D-Ribose 5-phosphate <=> D-Ribulose 5-phosphate (R01056, EC 5.3.1.6). Catalysed by ribose 5-phosphate isomerase A: rpiA (HMPREF9228_1653).
(13) From the product of step 11: D-Xylulose 5-phosphate => D-Ribulose 5-phosphate. D-Ribulose 5-phosphate <=> D-Xylulose 5-phosphate (R01529, EC 5.1.3.1). Catalysed by ribulose-phosphate 3-epimerase: rpe (HMPREF9228_0815).
(14) D-Ribulose 5-phosphate => D-Ribulose 1,5-bisphosphate. Reaction R01523. No gene is listed for this step.

Further reactions
* Phosphoenolpyruvate => Oxaloacetate. Orthophosphate + Oxaloacetate <=> H2O + Phosphoenolpyruvate + CO2 (R00345, EC 4.1.1.31). Catalysed by phosphoenolpyruvate carboxylase: ppc (HMPREF9228_0044).
